L-proline degradation into L-glutamate in Zhengella mangrovi

Class: Amino-acid degradation. Proteins placed by automatic annotation (unreviewed entries).

Sub-pathway: L-glutamate from L-proline
Step 2 of 2: L-glutamate gamma-semialdehyde dehydrogenase (EC 1.2.1.88); proline dehydrogenase (EC 1.5.5.2). Genes: CSC94_07110 (A0A2G1QPT3)
  L-glutamate 5-semialdehyde + NAD(+) + H2O = L-glutamate + NADH + 2 H(+) [RHEA:30235]
  L-proline + a quinone = (S)-1-pyrroline-5-carboxylate + a quinol + H(+) [RHEA:23784]
